Organism: Zea mays
Source: MapMan bin assignment (PLAZA 5.0)

Genes assigned to this bin (1):
- LOC100279034 (uncharacterized LOC100279034)

MapMan bin: Protein homeostasis > ubiquitin-proteasome system > ubiquitin-fold protein conjugation > ubiquitin conjugation (ubiquitylation) > ubiquitin-ligase E3 activities > RING-domain E3 ligase activities > E3 ubiquitin ligase (BRG)
Identifier: 19.2.2.1.4.3.11
Parent bin: Protein homeostasis > ubiquitin-proteasome system > ubiquitin-fold protein conjugation > ubiquitin conjugation (ubiquitylation) > ubiquitin-ligase E3 activities > RING-domain E3 ligase activities
